beta-Alanine metabolism in Paraburkholderia fungorum
Subsystem of Paraburkholderia_fungorum_MAG_02_testmultiplegenomes (TheMEMOLab/SalmonMicrobialGenomeAtlas_SMGA), a genome-scale metabolic model of Paraburkholderia fungorum. It holds 5 reactions and 22 genes.
The model file names no subsystems; reactions are grouped by the subsystem or pathway that their identifiers have in BiGG, VMH, KEGG or MetaCyc, so a group may be only a fragment of its pathway.

1. L aspartate 1 carboxy lyase beta alanine forming (R_rxn00346), EC 4.1.1.11, 4.1.1.15
   H+ + L-Aspartate → CO2 + Beta-Alanine  (cytosol)
   Genes: Paraburkholderia_fungorum_MAG_02__testmultiplegenomes.RAST.CDS.3520

2. 3 aminopropanal NAD plus oxidoreductase (R_rxn00653), EC 1.2.1.-, 1.2.1.19, 1.2.1.3
   2 H+ + NADH + Beta-Alanine ⇌ H2O + NAD+ + Beta-Aminopropion aldehyde  (cytosol)
   Genes: Paraburkholderia_fungorum_MAG_02__testmultiplegenomes.RAST.CDS.2023 or Paraburkholderia_fungorum_MAG_02__testmultiplegenomes.RAST.CDS.3587 or Paraburkholderia_fungorum_MAG_02__testmultiplegenomes.RAST.CDS.6331 or Paraburkholderia_fungorum_MAG_02__testmultiplegenomes.RAST.CDS.6939 or Paraburkholderia_fungorum_MAG_02__testmultiplegenomes.RAST.CDS.4901 or Paraburkholderia_fungorum_MAG_02__testmultiplegenomes.RAST.CDS.8431 or Paraburkholderia_fungorum_MAG_02__testmultiplegenomes.RAST.CDS.1960 or Paraburkholderia_fungorum_MAG_02__testmultiplegenomes.RAST.CDS.5557 or Paraburkholderia_fungorum_MAG_02__testmultiplegenomes.RAST.CDS.5216 or Paraburkholderia_fungorum_MAG_02__testmultiplegenomes.RAST.CDS.5955 or Paraburkholderia_fungorum_MAG_02__testmultiplegenomes.RAST.CDS.4677 or Paraburkholderia_fungorum_MAG_02__testmultiplegenomes.RAST.CDS.6800 or Paraburkholderia_fungorum_MAG_02__testmultiplegenomes.RAST.CDS.3792 or Paraburkholderia_fungorum_MAG_02__testmultiplegenomes.RAST.CDS.6150 or Paraburkholderia_fungorum_MAG_02__testmultiplegenomes.RAST.CDS.6954 or Paraburkholderia_fungorum_MAG_02__testmultiplegenomes.RAST.CDS.1331 or Paraburkholderia_fungorum_MAG_02__testmultiplegenomes.RAST.CDS.3921

3. L Alanine 3 oxopropanoate aminotransferase (R_rxn00656), EC 2.6.1.18
   L-Alanine + Malonate semialdehyde ⇌ Pyruvate + Beta-Alanine  (cytosol)
   Genes: Paraburkholderia_fungorum_MAG_02__testmultiplegenomes.RAST.CDS.1182 or Paraburkholderia_fungorum_MAG_02__testmultiplegenomes.RAST.CDS.5217

4. Pantoate beta alanine ligase AMP forming (R_rxn01791), EC 6.3.2.1
   ATP + Beta-Alanine + pant_R → 2 H+ + Diphosphate + AMP + pnto_R  (cytosol)
   Genes: Paraburkholderia_fungorum_MAG_02__testmultiplegenomes.RAST.CDS.3521

5. 3 Oxopropanoate NAD plus oxidoreductase decarboxylating CoA acetylating (R_rxn00501), EC 1.2.1.18, 1.2.1.27
   NAD+ + CoA + Malonate semialdehyde ⇌ CO2 + NADH + Acetyl-CoA  (cytosol)
   Genes: Paraburkholderia_fungorum_MAG_02__testmultiplegenomes.RAST.CDS.7259